Organism: Phenylobacterium zucineum HLK1. Proteins placed by automatic annotation (unreviewed entries).

Sub-pathway: FMN from riboflavin (ATP route)
Step 1 of 1: riboflavin kinase (EC 2.7.1.26); FAD synthase (EC 2.7.7.2). Genes: ribF (PHZ_c3160, B4RA65)
  riboflavin + ATP = FMN + ADP + H(+) [RHEA:14357]
  FMN + ATP + H(+) = FAD + diphosphate [RHEA:17237]

Pathway: FMN biosynthesis (cofactor biosynthesis) in Phenylobacterium zucineum HLK1.
